Organism: Actinidia chinensis
Source: MapMan bin assignment (PLAZA 5.0)

Biogenesis factor (3):
Actinidia06808 Actinidia12596 Actinidia39530

Structural protein (10):
Actinidia01042, Actinidia01214, Actinidia13613, Actinidia31034, Actinidia31666, Actinidia31770, Actinidia33096, Actinidia33335, Actinidia35074, Actinidia35767

Peroxygenase (5):
Actinidia39925, Actinidia20835, Actinidia36634, Actinidia12387, Actinidia34759

Dehydrogenase (6):
Actinidia30626, Actinidia25557, Actinidia29394, Actinidia18335, Actinidia25558, Actinidia18336

Factor (6):
Actinidia09652 Actinidia16811 Actinidia20709 Actinidia24337 Actinidia32230 Actinidia35562

Factor (3):
Actinidia17180, Actinidia01601, Actinidia28792

Factor (2):
Actinidia13831, Actinidia39535

MapMan bin: Lipid metabolism > lipid droplet-associated activities
Identifier: 5.9
Parent bin: Lipid metabolism
Child terms with annotated genes: Lipid metabolism > lipid droplet-associated activities > lipid droplet biogenesis factor (SEIPIN) (3); Lipid metabolism > lipid droplet-associated activities > lipid droplet structural protein (OLEOSIN/OLO) (10); Lipid metabolism > lipid droplet-associated activities > peroxygenase (CALEOSIN/CLO/PXG) (5); Lipid metabolism > lipid droplet-associated activities > dehydrogenase (STEROLEOSIN/SLO/HSD) (6); Lipid metabolism > lipid droplet-associated activities > associated factor (LDAP) (6); Lipid metabolism > lipid droplet-associated activities > associated factor (LDIP) (3); Lipid metabolism > lipid droplet-associated activities > associated factor (OBAP) (2)
